A KEGG organism pathway
Organism: Kangiella koreensis (Prokaryotes > Bacteria > other Gammaproteobacteria > Kangiella)
Projected from a reference pathway through KEGG orthologs, so not all of it need apply to this organism.

Reactions:
  Acetyl-CoA <=> Acetoacetyl-CoA. 2 Acetyl-CoA <=> CoA + Acetoacetyl-CoA (R00238, EC 2.3.1.9). Catalysed by acetyl-CoA C-acetyltransferase: Kkor_1060.
  (S)-3-Hydroxy-3-methylglutaryl-CoA => Acetoacetate + Acetyl-CoA. (S)-3-Hydroxy-3-methylglutaryl-CoA <=> Acetyl-CoA + Acetoacetate (R01360, EC 4.1.3.4). Catalysed by hydroxymethylglutaryl-CoA lyase: Kkor_1055.
  Succinate semialdehyde => Succinate. Succinate semialdehyde + NAD+ + H2O <=> Succinate + NADH + H+ (R00713, EC 1.2.1.16). Catalysed by succinate-semialdehyde dehydrogenase / glutarate-semialdehyde dehydrogenase: Kkor_1369.
  Succinate semialdehyde => Succinate. Succinate semialdehyde + NADP+ + H2O <=> Succinate + NADPH + H+ (R00714, EC 1.2.1.16, 1.2.1.79). Catalysed by succinate-semialdehyde dehydrogenase / glutarate-semialdehyde dehydrogenase: Kkor_1369.
  Acetoacetate <=> Acetoacetyl-CoA. Succinyl-CoA + Acetoacetate <=> Succinate + Acetoacetyl-CoA (R00410, EC 2.8.3.5). Catalysed by 3-oxoacid CoA-transferase subunit A: Kkor_1054; 3-oxoacid CoA-transferase subunit B: Kkor_1053.
  Succinate <=> Fumarate. Quinone + Succinate <=> Hydroquinone + Fumarate (R02164, EC 1.3.5.1). Catalysed by succinate dehydrogenase flavoprotein subunit: Kkor_1543; succinate dehydrogenase iron-sulfur subunit: Kkor_1542; succinate dehydrogenase cytochrome b subunit: Kkor_1545; succinate dehydrogenase membrane anchor subunit: Kkor_1544.
  Butanoyl-CoA => Crotonoyl-CoA. Butanoyl-CoA + FAD <=> FADH2 + Crotonoyl-CoA (R01175, EC 1.3.8.1). Catalysed by butyryl-CoA dehydrogenase: Kkor_1059.
  Crotonoyl-CoA => Butanoyl-CoA. Butanoyl-CoA + NAD+ <=> Crotonoyl-CoA + NADH + H+ (R01171, EC 1.3.1.44). Catalysed by enoyl-[acyl-carrier protein] reductase / trans-2-enoyl-CoA reductase (NAD+): Kkor_0610.
  Crotonoyl-CoA <=> (S)-3-Hydroxybutanoyl-CoA. (S)-3-Hydroxybutanoyl-CoA <=> Crotonoyl-CoA + H2O (R03026, EC 4.2.1.17). Catalysed by 3-hydroxyacyl-CoA dehydrogenase / enoyl-CoA hydratase / 3-hydroxybutyryl-CoA epimerase: Kkor_1978; 3-hydroxyacyl-CoA dehydrogenase / enoyl-CoA hydratase / 3-hydroxybutyryl-CoA epimerase / enoyl-CoA isomerase: Kkor_0013.
  (S)-3-Hydroxybutanoyl-CoA <=> Acetoacetyl-CoA. (S)-3-Hydroxybutanoyl-CoA + NAD+ <=> Acetoacetyl-CoA + NADH + H+ (R01975, EC 1.1.1.35). Catalysed by 3-hydroxyacyl-CoA dehydrogenase / enoyl-CoA hydratase / 3-hydroxybutyryl-CoA epimerase: Kkor_1978; 3-hydroxyacyl-CoA dehydrogenase / enoyl-CoA hydratase / 3-hydroxybutyryl-CoA epimerase / enoyl-CoA isomerase: Kkor_0013.
  (S)-3-Hydroxybutanoyl-CoA <=> (R)-3-Hydroxybutanoyl-CoA (R03276, EC 5.1.2.3). Catalysed by 3-hydroxyacyl-CoA dehydrogenase / enoyl-CoA hydratase / 3-hydroxybutyryl-CoA epimerase: Kkor_1978; 3-hydroxyacyl-CoA dehydrogenase / enoyl-CoA hydratase / 3-hydroxybutyryl-CoA epimerase / enoyl-CoA isomerase: Kkor_0013.
  Glutaconyl-1-CoA => Crotonoyl-CoA. Glutaconyl-1-CoA <=> Crotonoyl-CoA + CO2 (R03028, EC 1.3.8.6, 7.2.4.5). Catalysed by carboxybiotin decarboxylase: Kkor_1246.

Compounds on the reference map, across all species:
Pyruvate; Acetyl-CoA; L-Glutamate; 2-Oxoglutarate; Succinate; Succinyl-CoA; Fumarate; Methanol; Butanoyl-CoA; Acetoacetate; Acetone; Succinate semialdehyde; Butanoic acid; Acetoacetyl-CoA; 4-Aminobutanoate; (S)-3-Hydroxy-3-methylglutaryl-CoA; (R)-Malate; Diacetyl; (R)-Acetoin; Crotonoyl-CoA; 4-Hydroxybutanoic acid; (R)-3-Hydroxybutanoate; (S)-3-Hydroxybutanoyl-CoA; Maleic acid; Butanal; (S)-Acetoin; Propan-2-ol; Vinylacetyl-CoA; Glutaconyl-1-CoA; Butanoylphosphate; 2-Hydroxyglutarate; (R,R)-Butane-2,3-diol; (S,S)-Butane-2,3-diol; 2-Hydroxyglutaryl-CoA; (R)-3-Hydroxybutanoyl-CoA; (R)-3-((R)-3-Hydroxybutanoyloxy)butanoate; (S)-2-Acetolactate; 1-Butanol; Poly-beta-hydroxybutyrate; 3-Butynoate; 3-Butyn-1-al; 3-Butyn-1-ol; 4-Hydroxybutyryl-CoA; Methyl acetate; meso-2,3-Butanediol; Propane; Butane

The pathway described above: Butanoate metabolism - Kangiella koreensis
KEGG pathway kko00650
Class: Metabolism > Carbohydrate metabolism

Related pathways:
  Glycolysis / Gluconeogenesis; Citrate cycle (TCA cycle); Alanine, aspartate and glutamate metabolism; Arginine and proline metabolism; Pyruvate metabolism; Vitamin B6 metabolism
